Riboflavin metabolism - Candidatus Nitrospira kreftii
KEGG pathway nkf00740
Organism: Candidatus Nitrospira kreftii (Prokaryotes > Bacteria > Nitrospirota > Nitrospira)
Derived from the reference map by orthology, which does not show that the pathway is active here.
Class: Metabolism > Metabolism of cofactors and vitamins

## Riboflavin biosynthesis, plants and bacteria, GTP => riboflavin/FMN/FAD (module M00125, partly present)
1) GTP => 2,5-Diamino-6-(5-phospho-D-ribosylamino)pyrimidin-4(3H)-one. GTP + 4 H2O <=> Formate + 2,5-Diamino-6-(5-phospho-D-ribosylamino)pyrimidin-4(3H)-one + 2 Orthophosphate (R00425, EC 3.5.4.25). Catalysed by 3,4-dihydroxy 2-butanone 4-phosphate synthase / GTP cyclohydrolase II: Nkreftii_000998.
2) 2,5-Diamino-6-(5-phospho-D-ribosylamino)pyrimidin-4(3H)-one => 5-Amino-6-(5'-phosphoribosylamino)uracil. 2,5-Diamino-6-(5-phospho-D-ribosylamino)pyrimidin-4(3H)-one + H2O <=> 5-Amino-6-(5'-phosphoribosylamino)uracil + Ammonia (R03459, EC 3.5.4.26). Catalysed by diaminohydroxyphosphoribosylaminopyrimidine deaminase / 5-amino-6-(5-phosphoribosylamino)uracil reductase: Nkreftii_001555.
3) 5-Amino-6-(5'-phosphoribosylamino)uracil => 5-Amino-6-(5'-phospho-D-ribitylamino)uracil. 5-Amino-6-(5'-phospho-D-ribitylamino)uracil + NADP+ <=> 5-Amino-6-(5'-phosphoribosylamino)uracil + NADPH + H+ (R03458, EC 1.1.1.193). Catalysed by diaminohydroxyphosphoribosylaminopyrimidine deaminase / 5-amino-6-(5-phosphoribosylamino)uracil reductase: Nkreftii_001555.
4) 5-Amino-6-(5'-phospho-D-ribitylamino)uracil => 5-Amino-6-(1-D-ribitylamino)uracil. Reaction R07280. No gene is listed for this step.
5) New starting compound: D-Ribulose 5-phosphate => L-3,4-Dihydroxybutan-2-one 4-phosphate. D-Ribulose 5-phosphate <=> L-3,4-Dihydroxybutan-2-one 4-phosphate + Formate (R07281, EC 4.1.99.12). Catalysed by 3,4-dihydroxy 2-butanone 4-phosphate synthase / GTP cyclohydrolase II: Nkreftii_000998.
6) 5-Amino-6-(1-D-ribitylamino)uracil + L-3,4-Dihydroxybutan-2-one 4-phosphate => 6,7-Dimethyl-8-(D-ribityl)lumazine. 5-Amino-6-(1-D-ribitylamino)uracil + L-3,4-Dihydroxybutan-2-one 4-phosphate <=> 6,7-Dimethyl-8-(D-ribityl)lumazine + 2 H2O + Orthophosphate (R04457, EC 2.5.1.78). Catalysed by 6,7-dimethyl-8-ribityllumazine synthase: Nkreftii_000999.
7) 6,7-Dimethyl-8-(D-ribityl)lumazine => Riboflavin. 2 6,7-Dimethyl-8-(D-ribityl)lumazine <=> Riboflavin + 5-Amino-6-(1-D-ribitylamino)uracil (R00066, EC 2.5.1.9). Catalysed by riboflavin synthase: Nkreftii_001560.
8) Riboflavin => FMN. ATP + Riboflavin <=> ADP + FMN (R00549, EC 2.7.1.26). Catalysed by riboflavin kinase / FMN adenylyltransferase: Nkreftii_001860.
9) FMN => FAD. ATP + FMN <=> Diphosphate + FAD (R00161, EC 2.7.7.2). Catalysed by riboflavin kinase / FMN adenylyltransferase: Nkreftii_001860.

## Further reactions
* Reduced FMN => Dimethylbenzimidazole. Reduced FMN + Oxygen <=> Dimethylbenzimidazole + D-Erythrose 4-phosphate + H2O (R09083, EC 1.13.11.79). Catalysed by 5,6-dimethylbenzimidazole synthase: Nkreftii_001751.
* Dimethylallyl diphosphate => Dimethylallyl phosphate. Dimethylallyl diphosphate + H2O <=> Dimethylallyl phosphate + Orthophosphate (R12896, EC 3.6.1.-). Catalysed by ADP-ribose diphosphatase: Nkreftii_003973.
